Ubiquinone and other terpenoid-quinone biosynthesis in Puniceispirillum marinum (SeqCode)
Subsystem of KBase model GCF_000024465.1, a genome-scale metabolic model of Puniceispirillum marinum (SeqCode). It holds 14 reactions and 12 genes.
The model file names no subsystems; reactions are grouped by the subsystem or pathway that their identifiers have in BiGG, VMH, KEGG or MetaCyc, so a group may be only a fragment of its pathway.

1. solanesyl-diphosphate:4-hydroxybenzoate nonaprenyltransferase (rxn05034_c0), EC 2.5.1.39
   4-Hydroxybenzoate + Solanesyl diphosphate <-> PPi + H+ + Nonaprenyl-4-hydroxybenzoate  (cytosol)
   Genes: SAR116_RS05735

2. L-Tyrosine:2-oxoglutarate aminotransferase (rxn00527_c0), EC 2.6.1.1, 2.6.1.5, 2.6.1.57
   2-Oxoglutarate + L-Tyrosine <-> L-Glutamate + p-hydroxyphenylpyruvate  (cytosol)
   Genes: (SAR116_RS10390 and SAR116_RS11350 and SAR116_RS03985 and SAR116_RS04960 and SAR116_RS00260 and SAR116_RS11055) or SAR116_RS01720

3. 4-Hydroxyphenylpyruvate:oxygen oxidoreductase (hydroxylating,decarboxylating) (rxn01827_c0), EC 1.13.11.27
   O2 + p-hydroxyphenylpyruvate <-> CO2 + Homogentisate  (cytosol)
   Genes: SAR116_RS09310

4. all-trans-octaprenyl-diphosphate:4-hydroxybenzoate 3-octaprenyltransferase (rxn03893_c0), EC 2.5.1.-, 2.5.1.39
   4-Hydroxybenzoate + Farnesylfarnesylgeraniol -> PPi + H+ + 3-Octaprenyl-4-hydroxybenzoate  (cytosol)
   Genes: SAR116_RS05735

5. 3-octaprenyl-4-hydroxybenzoate carboxy-lyase (rxn03393_c0), EC 4.1.1.-
   H+ + 3-Octaprenyl-4-hydroxybenzoate -> CO2 + 2-Octaprenylphenol  (cytosol)

6. rxn03394 (rxn03394_c0), EC 1.14.13.-
   NADPH + O2 + H+ + 2-Octaprenylphenol -> H2O + NADP + 2-Octaprenyl-6-hydroxyphenol  (cytosol)
   Genes: SAR116_RS08085

7. S-adenosyl-L-methionine:3-(all-trans-octaprenyl)benzene-1,2-diol 2-O-methyltransferase (rxn03395_c0), EC 2.1.1.222
   S-Adenosyl-L-methionine + 2-Octaprenyl-6-hydroxyphenol <-> S-Adenosyl-homocysteine + H+ + 2-Octaprenyl-6-methoxyphenol  (cytosol)
   Genes: SAR116_RS09885

8. 3-demethylubiquinone-9 3-o-methyltransferase (rxn11946_c0), EC 2.1.1.64
   S-Adenosyl-L-methionine + 2-Octaprenyl-3-methyl-5-hydroxy-6-methoxy-1,4-benzoquinone <-> S-Adenosyl-homocysteine + H+ + Ubiquinone-8  (cytosol)
   Genes: SAR116_RS09885

9. rxn03397_c0, EC 2.1.1.201
   S-Adenosyl-L-methionine + 2-Octaprenyl-6-methoxy-1,4-benzoquinone -> S-Adenosyl-homocysteine + H+ + 2-Octaprenyl-3-methyl-6-methoxy-1,4-benzoquinone  (cytosol)

10. 2-Octaprenyl-3-methyl-6-methoxy-1,4-benzoquinone ,NADPH2:oxygen oxidoreductase (rxn04139_c0), EC 1.14.13.-
   NADPH + O2 + H+ + 2-Octaprenyl-3-methyl-6-methoxy-1,4-benzoquinone -> H2O + NADP + 2-Octaprenyl-3-methyl-5-hydroxy-6-methoxy-1,4-benzoquinone  (cytosol)
   Genes: SAR116_RS05865

11. (1R,6R)-6-hydroxy-2-succinylcyclohexa-2,4-diene-1-carboxylate hydrolyase (2-succinylbenzoate-forming) (rxn02832_c0), EC 4.2.1.113
   SHCHC -> H2O + Succinylbenzoate  (cytosol)

12. O-Succinylbenzoate:CoA ligase (AMP-forming) (rxn02831_c0), EC 6.2.1.26
   ATP + CoA + Succinylbenzoate -> PPi + AMP + H+ + Succinylbenzoyl-CoA  (cytosol)

13. O-Succinylbenzoyl-CoA 1,4-dihydroxy-2-naphthoate-lyase (rxn02898_c0), EC 4.1.3.36
   Succinylbenzoyl-CoA -> CoA + 1-4-Dihydroxy-2-naphthoate  (cytosol)

14. Chorismate hydroxymutase (rxn01258_c0), EC 5.4.4.2, 5.4.99.6
   Chorismate -> Isochorismate  (cytosol)

Genes: SAR116_RS09885, SAR116_RS05735, SAR116_RS10390, SAR116_RS11350, SAR116_RS03985, SAR116_RS04960, SAR116_RS00260, SAR116_RS11055, SAR116_RS01720, SAR116_RS05865, SAR116_RS09310, SAR116_RS08085